A KEGG organism pathway
Organism: Campylobacter geochelonis (Prokaryotes > Bacteria > Campylobacterota > Campylobacter)
Genes are placed on KEGG's reference pathway by orthology. The organism may not use every step.

Reactions
* 3-Hydroxyanthranilate => Cinnavalininate. 2 3-Hydroxyanthranilate + 4 Oxygen <=> Cinnavalininate + 2 Superoxide + 2 Hydrogen peroxide + 2 H+ (R02670, EC 1.11.1.6). Catalysed by catalase: katA (CGEO_0718).
* 3-Indoleacetonitrile => Indole-3-acetate. 3-Indoleacetonitrile + 2 H2O <=> Indole-3-acetate + Ammonia (R03093, EC 3.5.5.1). Catalysed by nitrilase: CGEO_0530.

The pathway described above: Tryptophan metabolism - Campylobacter geochelonis
KEGG pathway cgeo00380
Class: Metabolism > Amino acid metabolism
